CMP-3-deoxy-D-manno-octulosonate biosynthesis in Dyadobacter psychrotolerans

Class: Nucleotide-sugar biosynthesis. Proteins placed by automatic annotation (unreviewed entries).

Sub-pathway: CMP-3-deoxy-D-manno-octulosonate from 3-deoxy-D-manno-octulosonate and CTP
Step 1 of 1: 3-deoxy-manno-octulosonate cytidylyltransferase (EC 2.7.7.38). Genes: kdsB (E0F88_08400, A0A4R5DPS7)
  3-deoxy-alpha-D-manno-oct-2-ulosonate + CTP = CMP-3-deoxy-beta-D-manno-octulosonate + diphosphate [RHEA:23448]
